# Exopolysaccharide biosynthesis - Candidatus Velamenicoccus archaeovorus
KEGG pathway vai00543
Organism: Candidatus Velamenicoccus archaeovorus (Prokaryotes > Bacteria > Omnitrophota > Velamenicoccus)
The steps and any description are KEGG's general ones. This genome's genes are matched to them by orthology.
Only part of this genome's gene assignments is listed here.
Class: Metabolism > Glycan biosynthesis and metabolism

Genes:
BU251_06140: serine O-acetyltransferase [K00640; EC 2.3.1.30]
